# Inositol phosphate metabolism - Squalius cephalus (European chub)
KEGG pathway scep00562
Organism: Squalius cephalus (European chub)
Projected from a reference pathway through KEGG orthologs, so not all of it need apply to this organism.
Only part of this genome's gene assignments is listed here.
Class: Metabolism > Carbohydrate metabolism

Inositol phosphate metabolism, PI=> PIP2 => Ins(1,4,5)P3 => Ins(1,3,4,5)P4 (module M00130, complete in this genome)
1) 1-Phosphatidyl-D-myo-inositol => 1-Phosphatidyl-1D-myo-inositol 4-phosphate. ATP + 1-Phosphatidyl-D-myo-inositol <=> ADP + 1-Phosphatidyl-1D-myo-inositol 4-phosphate (R03361, EC 2.7.1.67). Catalysed by phosphatidylinositol 4-kinase B: pi4kb (307172087).
2) 1-Phosphatidyl-1D-myo-inositol 4-phosphate => 1-Phosphatidyl-D-myo-inositol 4,5-bisphosphate. ATP + 1-Phosphatidyl-1D-myo-inositol 4-phosphate <=> ADP + 1-Phosphatidyl-D-myo-inositol 4,5-bisphosphate (R03469, EC 2.7.1.68). Catalysed by 1-phosphatidylinositol-4-phosphate 5-kinase: pip5k1ba (307152483), pip5k1cb (307161924), pip5k1aa (307163482), pip5k1ca (307170141), pip5k1ab (307172039), pip5k1bb (307173497).
3) 1-Phosphatidyl-D-myo-inositol 4,5-bisphosphate => D-myo-Inositol 1,4,5-trisphosphate. 1-Phosphatidyl-D-myo-inositol 4,5-bisphosphate + H2O <=> D-myo-Inositol 1,4,5-trisphosphate + 1,2-Diacyl-sn-glycerol (R03435, EC 3.1.4.11). Catalysed by phosphatidylinositol phospholipase C, gamma-1: plcg1 (307145377); phosphatidylinositol phospholipase C, delta: plcd3b (307147354), plcd3a (307159188), plcd1b (307161546), plcd4b (307164855), plcd4a (307170276); phosphatidylinositol phospholipase C, beta: plcb1 (307147632), plcb2 (307147633), plcb4a (307147635), plcb3 (307156210), plcb4b (307168371); phosphatidylinositol phospholipase C, gamma-2: plcg2 (307159802); phosphatidylinositol phospholipase C, eta: plch2b (307149994), plch2a (307174056).
4) D-myo-Inositol 1,4,5-trisphosphate => 1D-myo-Inositol 1,3,4,5-tetrakisphosphate. ATP + D-myo-Inositol 1,4,5-trisphosphate <=> ADP + 1D-myo-Inositol 1,3,4,5-tetrakisphosphate (R03433, EC 2.7.1.127). Catalysed by 1D-myo-inositol-triphosphate 3-kinase: itpka (307148159), itpkcb (307160104).

Inositol phosphate metabolism, Ins(1,3,4)P3 => phytate (module M00132, complete in this genome)
1) 1D-myo-Inositol 1,3,4-trisphosphate => 1D-myo-Inositol 1,3,4,6-tetrakisphosphate. ATP + 1D-myo-Inositol 1,3,4-trisphosphate <=> ADP + 1D-myo-Inositol 1,3,4,6-tetrakisphosphate (R03429, EC 2.7.1.159). Catalysed by inositol-1,3,4-trisphosphate 5/6-kinase / inositol-tetrakisphosphate 1-kinase: itpk1b (307147606), itpk1a (307167950).
2) 1D-myo-Inositol 1,3,4,6-tetrakisphosphate => 1D-myo-Inositol 1,3,4,5,6-pentakisphosphate. ATP + 1D-myo-Inositol 1,3,4,6-tetrakisphosphate <=> ADP + 1D-myo-Inositol 1,3,4,5,6-pentakisphosphate (R03478, EC 2.7.1.140). Catalysed by inositol-polyphosphate multikinase: ipmkb (307147171).
3) 1D-myo-Inositol 1,3,4,5,6-pentakisphosphate => Phytic acid. Phytic acid + ADP <=> 1D-myo-Inositol 1,3,4,5,6-pentakisphosphate + ATP (R05202, EC 2.7.1.158). Catalysed by inositol-pentakisphosphate 2-kinase: ippk (307169682).

Inositol phosphate metabolism, Ins(1,3,4,5)P4 => Ins(1,3,4)P3 => myo-inositol (module M00131, partly present)
1) 1D-myo-Inositol 1,3,4,5-tetrakisphosphate => 1D-myo-Inositol 1,3,4-trisphosphate. 1D-myo-Inositol 1,3,4,5-tetrakisphosphate + H2O <=> 1D-myo-Inositol 1,3,4-trisphosphate + Orthophosphate (R03430, EC 3.1.3.56). Catalysed by inositol polyphosphate 5-phosphatase INPP5J/K: inpp5jb (307159737), inpp5ka (307167329).
2) 1D-myo-Inositol 1,3,4-trisphosphate => D-myo-Inositol 3,4-bisphosphate. Reaction R03427.
3) D-myo-Inositol 3,4-bisphosphate => 1D-myo-Inositol 3-phosphate. D-myo-Inositol 3,4-bisphosphate + H2O <=> 1D-myo-Inositol 3-phosphate + Orthophosphate (R04372, EC 3.1.3.66). Catalysed by inositol polyphosphate-4-phosphatase: inpp4aa (307164382), inpp4ab (307165587), inpp4b (307172752).
4) 1D-myo-Inositol 3-phosphate => myo-Inositol. 1D-myo-Inositol 3-phosphate + H2O <=> myo-Inositol + Orthophosphate (R01187, EC 3.1.3.25). Catalysed by myo-inositol-1(or 4)-monophosphatase: impa2 (307153187), impa1 (307161582).

Further reactions
1-Phosphatidyl-D-myo-inositol => Inositol 1-phosphate. 1-Phosphatidyl-D-myo-inositol + H2O <=> Inositol 1-phosphate + 1,2-Diacyl-sn-glycerol (R03332, EC 3.1.4.11, 4.6.1.13). Catalysed by phosphatidylinositol phospholipase C, gamma-1: plcg1; 1-phosphatidylinositol phosphodiesterase: LOC307163558 (307163558); phosphatidylinositol phospholipase C, delta: plcd3b, plcd3a, plcd1b, plcd4b, plcd4a; phosphatidylinositol phospholipase C, beta: plcb1, plcb2, plcb4a, plcb3, plcb4b; phosphatidylinositol phospholipase C, gamma-2: plcg2; phosphatidylinositol phospholipase C, eta: plch2b, plch2a.
Inositol 1-phosphate => myo-Inositol. Inositol 1-phosphate + H2O <=> myo-Inositol + Orthophosphate (R01185, EC 3.1.3.25). Catalysed by myo-inositol-1(or 4)-monophosphatase: impa2, impa1.
Glycerone phosphate => D-Glyceraldehyde 3-phosphate. D-Glyceraldehyde 3-phosphate <=> Glycerone phosphate (R01015, EC 5.3.1.1). Catalysed by triosephosphate isomerase (TIM): tpi1a (307162953), tpi1b (307172422).
myo-Inositol => 1-Phosphatidyl-D-myo-inositol. CDP-diacylglycerol + myo-Inositol <=> CMP + 1-Phosphatidyl-D-myo-inositol (R01802, EC 2.7.8.11). Catalysed by CDP-diacylglycerol--inositol 3-phosphatidyltransferase: cdipt (307168447).
1-Phosphatidyl-D-myo-inositol => 1-Phosphatidyl-1D-myo-inositol 3-phosphate. ATP + 1-Phosphatidyl-D-myo-inositol <=> ADP + 1-Phosphatidyl-1D-myo-inositol 3-phosphate (R03362, EC 2.7.1.137, 2.7.1.154). Catalysed by phosphatidylinositol 3-kinase: pik3c3 (307155981); phosphatidylinositol-4-phosphate 3-kinase: pik3c2b (307150160), pik3c2a (307160801).
1-Phosphatidyl-1D-myo-inositol 3-phosphate => 1-Phosphatidyl-D-myo-inositol. 1-Phosphatidyl-1D-myo-inositol 3-phosphate + H2O <=> 1-Phosphatidyl-D-myo-inositol + Orthophosphate (R03363, EC 3.1.3.67). Catalysed by phosphatidylinositol-3,4,5-trisphosphate 3-phosphatase and dual-specificity protein phosphatase PTEN: ptenb (307146992), ptena (307148689).
Phosphatidylinositol-3,4,5-trisphosphate => 1-Phosphatidyl-D-myo-inositol 4,5-bisphosphate. Phosphatidylinositol-3,4,5-trisphosphate + H2O <=> 1-Phosphatidyl-D-myo-inositol 4,5-bisphosphate + Orthophosphate (R04513, EC 3.1.3.67). Catalysed by phosphatidylinositol-3,4,5-trisphosphate 3-phosphatase and dual-specificity protein phosphatase PTEN: ptenb, ptena.
1-Phosphatidyl-D-myo-inositol 4,5-bisphosphate => 1-Phosphatidyl-1D-myo-inositol 4-phosphate. 1-Phosphatidyl-D-myo-inositol 4,5-bisphosphate + H2O <=> 1-Phosphatidyl-1D-myo-inositol 4-phosphate + Orthophosphate (R04404, EC 3.1.3.36). Catalysed by inositol polyphosphate 5-phosphatase INPP5E: inpp5e (307158215); synaptojanin: synj1 (307152953).
1-Phosphatidyl-1D-myo-inositol 4-phosphate => 1-Phosphatidyl-1D-myo-inositol 3,4-bisphosphate. ATP + 1-Phosphatidyl-1D-myo-inositol 4-phosphate <=> ADP + 1-Phosphatidyl-1D-myo-inositol 3,4-bisphosphate (R05795, EC 2.7.1.154). Catalysed by phosphatidylinositol-4-phosphate 3-kinase: pik3c2b, pik3c2a.
1-Phosphatidyl-1D-myo-inositol 3,4-bisphosphate => 1-Phosphatidyl-1D-myo-inositol 3-phosphate. 1-Phosphatidyl-1D-myo-inositol 3,4-bisphosphate + H2O <=> 1-Phosphatidyl-1D-myo-inositol 3-phosphate + Orthophosphate (R07299, EC 3.1.3.66). Catalysed by inositol polyphosphate-4-phosphatase: inpp4aa, inpp4ab, inpp4b.
1-Phosphatidyl-1D-myo-inositol 3,5-bisphosphate => 1-Phosphatidyl-1D-myo-inositol 5-phosphate. 1-Phosphatidyl-1D-myo-inositol 3,5-bisphosphate + H2O <=> 1-Phosphatidyl-1D-myo-inositol 5-phosphate + Orthophosphate (R10928, EC 3.1.3.95). Catalysed by myotubularin-related protein 1/2: mtmr1a (307155638), mtmr2 (307158564), mtmr1b (307174472); myotubularin-related protein 3/4: mtmr4 (307158869), mtmr3 (307173168); myotubularin-related protein 14: mtmr14 (307165879).
1-Phosphatidyl-1D-myo-inositol 5-phosphate => 1-Phosphatidyl-D-myo-inositol 4,5-bisphosphate. ATP + 1-Phosphatidyl-1D-myo-inositol 5-phosphate <=> ADP + 1-Phosphatidyl-D-myo-inositol 4,5-bisphosphate (R05803, EC 2.7.1.149). Catalysed by 1-phosphatidylinositol-5-phosphate 4-kinase: pip4k2ca (307146415), pip4k2cb (307150414), pip4k2aa (307154064), pip4k2ab (307160870).
1-Phosphatidyl-D-myo-inositol 4,5-bisphosphate => Phosphatidylinositol-3,4,5-trisphosphate. ATP + 1-Phosphatidyl-D-myo-inositol 4,5-bisphosphate <=> ADP + Phosphatidylinositol-3,4,5-trisphosphate (R04545, EC 2.7.1.153). Catalysed by phosphatidylinositol-4,5-bisphosphate 3-kinase catalytic subunit alpha/beta/delta: LOC307145316 (307145316), pik3cd (307145553), pik3ca (307150060), pik3cb (307167037); phosphatidylinositol-4,5-bisphosphate 3-kinase catalytic subunit gamma: LOC307145756 (307145756), pik3cg (307157982).
Phosphatidylinositol-3,4,5-trisphosphate => 1-Phosphatidyl-1D-myo-inositol 3,4-bisphosphate. Phosphatidylinositol-3,4,5-trisphosphate + H2O <=> 1-Phosphatidyl-1D-myo-inositol 3,4-bisphosphate + Orthophosphate (R09827, EC 3.1.3.36, 3.1.3.86). Catalysed by phosphatidylinositol-3,4,5-trisphosphate 5-phosphatase 2: inppl1a (307167409), inppl1b (307170589); inositol polyphosphate 5-phosphatase INPP5E: inpp5e; synaptojanin: synj1.
1-Phosphatidyl-1D-myo-inositol 3,5-bisphosphate => 1-Phosphatidyl-1D-myo-inositol 3-phosphate. 1-Phosphatidyl-1D-myo-inositol 3,5-bisphosphate + H2O <=> 1-Phosphatidyl-1D-myo-inositol 3-phosphate + Orthophosphate (R12124, EC 3.1.3.-). Catalysed by phosphatidylinositol 3,5-bisphosphate 5-phosphatase: fig4a (307168139).
1-Phosphatidyl-1D-myo-inositol 4-phosphate => 1-Phosphatidyl-D-myo-inositol. 1-Phosphatidyl-1D-myo-inositol 4-phosphate + H2O <=> 1-Phosphatidyl-D-myo-inositol + Orthophosphate (R11680, EC 3.1.3.-). Catalysed by phosphatidylinositol 4-phosphatase: sacm1la (307163137), sacm1lb (307172457); phosphatidylinositol 4-phosphatase: inpp5f (307149099).
D-myo-Inositol 1,4,5-trisphosphate => 1D-myo-Inositol 1,4-bisphosphate. D-myo-Inositol 1,4,5-trisphosphate + H2O <=> 1D-myo-Inositol 1,4-bisphosphate + Orthophosphate (R03394, EC 3.1.3.56). Catalysed by inositol polyphosphate 5-phosphatase INPP5J/K: inpp5jb, inpp5ka.
myo-Inositol 4-phosphate => myo-Inositol. myo-Inositol 4-phosphate + H2O <=> myo-Inositol + Orthophosphate (R01186, EC 3.1.3.25). Catalysed by myo-inositol-1(or 4)-monophosphatase: impa2, impa1.
D-myo-Inositol 1,4,5-trisphosphate => 1D-myo-Inositol 1,4,5,6-tetrakisphosphate. ATP + D-myo-Inositol 1,4,5-trisphosphate <=> ADP + 1D-myo-Inositol 1,4,5,6-tetrakisphosphate (R05800, EC 2.7.1.151). Catalysed by inositol-polyphosphate multikinase: ipmkb.
1D-myo-Inositol 1,4,5,6-tetrakisphosphate => 1D-myo-Inositol 1,3,4,5,6-pentakisphosphate. ATP + 1D-myo-Inositol 1,4,5,6-tetrakisphosphate <=> ADP + 1D-myo-Inositol 1,3,4,5,6-pentakisphosphate (R05801, EC 2.7.1.151). Catalysed by inositol-polyphosphate multikinase: ipmkb.
1D-myo-Inositol 1,3,4,5-tetrakisphosphate => D-myo-Inositol 1,4,5-trisphosphate. 1D-myo-Inositol 1,3,4,5-tetrakisphosphate + H2O <=> D-myo-Inositol 1,4,5-trisphosphate + Orthophosphate (R03434, EC 3.1.3.62). Catalysed by multiple inositol-polyphosphate phosphatase / 2,3-bisphosphoglycerate 3-phosphatase: minpp1b (307147105), minpp1a (307147770).
1D-myo-Inositol 1,3,4-trisphosphate => 1D-myo-Inositol 1,3,4,5-tetrakisphosphate. ATP + 1D-myo-Inositol 1,3,4-trisphosphate <=> ADP + 1D-myo-Inositol 1,3,4,5-tetrakisphosphate (R03428, EC 2.7.1.159). Catalysed by inositol-1,3,4-trisphosphate 5/6-kinase / inositol-tetrakisphosphate 1-kinase: itpk1b, itpk1a.
Phytic acid => 1-Diphosinositol pentakisphosphate. ATP + Phytic acid <=> ADP + 1-Diphosinositol pentakisphosphate (R05799, EC 2.7.4.24). Catalysed by inositol-hexakisphosphate/diphosphoinositol-pentakisphosphate 1-kinase: ppip5k1b (307151433), ppip5k2 (307153079), ppip5k1a (307154910).
5-PP-InsP5 => 1D-myo-Inositol 1,5-bis(diphosphate) 2,3,4,6-tetrakisphosphate. ATP + 5-PP-InsP5 <=> ADP + 1D-myo-Inositol 1,5-bis(diphosphate) 2,3,4,6-tetrakisphosphate (R08964, EC 2.7.4.24). Catalysed by inositol-hexakisphosphate/diphosphoinositol-pentakisphosphate 1-kinase: ppip5k1b, ppip5k2, ppip5k1a.
1D-myo-Inositol 3,4,5,6-tetrakisphosphate <=> 1D-myo-Inositol 1,3,4,5,6-pentakisphosphate. ATP + 1D-myo-Inositol 3,4,5,6-tetrakisphosphate <=> ADP + 1D-myo-Inositol 1,3,4,5,6-pentakisphosphate (R03479, EC 2.7.1.134). Catalysed by inositol-1,3,4-trisphosphate 5/6-kinase / inositol-tetrakisphosphate 1-kinase: itpk1b, itpk1a.

Modules complete in this genome
Inositol phosphate metabolism, PI=> PIP2 => Ins(1,4,5)P3 => Ins(1,3,4,5)P4 (M00130)
Inositol phosphate metabolism, Ins(1,3,4)P3 => phytate (M00132)
